Organism: Cellvibrio japonicus Ueda107. Proteins placed by automatic annotation (unreviewed entries).

Sub-pathway: dimethylallyl diphosphate from (2E)-4-hydroxy-3-methylbutenyl diphosphate
Step 1 of 1: 4-hydroxy-3-methylbut-2-enyl diphosphate reductase (EC 1.17.7.4). Genes: ispH (CJA_3214, B3PE11)
  isopentenyl diphosphate + 2 oxidized [2Fe-2S]-[ferredoxin] + H2O = (2E)-4-hydroxy-3-methylbut-2-enyl diphosphate + 2 reduced [2Fe-2S]-[ferredoxin] + 2 H(+) [RHEA:24488]
  dimethylallyl diphosphate + 2 oxidized [2Fe-2S]-[ferredoxin] + H2O = (2E)-4-hydroxy-3-methylbut-2-enyl diphosphate + 2 reduced [2Fe-2S]-[ferredoxin] + 2 H(+) [RHEA:24825]

Pathway: dimethylallyl diphosphate biosynthesis (isoprenoid biosynthesis) in Cellvibrio japonicus Ueda107.
